Haecon_GEMv03_fromWorm (haecon-GEM): Transport reactions (part 12 of 15)
Organism: Haemonchus contortus
3365 reactions and 250 genes.

- 10-HETE [cytosol] + ATP [cytosol] + H2O [cytosol] -> ADP [cytosol] + H+ [cytosol] + Pi [cytosol] + 10-HETE [extracellular]. Transport of W-Hydroxyl Arachidonic Acid, Active Transport, no gene assigned. PMID 24653705, 9831619, 5555776, 23104810.
- Acetyl Isoleucine (Chemspider Id: 9964364) [mitochondria] <-> Acetyl Isoleucine (Chemspider Id: 9964364) [cytosol]. Transport of Acetyl Isoleucine, Intracellular, no gene assigned.
- Acetyl Isoleucine (Chemspider Id: 9964364) [cytosol] <-> Acetyl Isoleucine (Chemspider Id: 9964364) [extracellular]. Transport of Acetyl Isoleucine, Extracellular, no gene assigned.
- N-Acetylleucine [mitochondria] <-> N-Acetylleucine [cytosol]. Transport of Acetyl Leucine, Intracellular, no gene assigned.
- N-Acetylleucine [cytosol] <-> N-Acetylleucine [extracellular]. Transport of Acetyl Leucine, Extracellular, no gene assigned.
- Acetylhomoserine [mitochondria] <-> Acetylhomoserine [cytosol]. Transport of Acetyl Homoserine, Intracellular, no gene assigned.
- Acetylhomoserine [cytosol] <-> Acetylhomoserine [extracellular]. Transport of Acetyl Homoserine, Extracellular, no gene assigned.
- Phenylacetylglycine_phacgly [cytosol] <-> Phenylacetylglycine_phacgly [extracellular]. Transport of Phenylacetylglycine, Extracellular, no gene assigned.
- ATP [cytosol] + estriol [cytosol] + H2O [cytosol] -> ADP [cytosol] + estriol [extracellular] + H+ [cytosol] + Pi [cytosol]. Transport of Estriol, no gene assigned. PMID 19489700.
- ATP [cytosol] + H2O [cytosol] + sulfochenodeoxycholate [cytosol] -> ADP [cytosol] + H+ [cytosol] + Pi [cytosol] + sulfochenodeoxycholate [extracellular]. Transport of Bile Acid, Sulfochenodeoxycholate, Active Transport, encoded by V3C99_002790 or V3C99_008223 or V3C99_008229 or V3C99_008672 or V3C99_008675 or V3C99_017265. PMID 19498215.
- Lysophosphatidic Acid [peroxisome] <-> Lysophosphatidic Acid [cytosol]. Intracellular Transport of Lysophosphatidic Acid, no gene assigned.
- Indole [extracellular] -> Indole [cytosol]. Indole Uptake into the Liver, no gene assigned. PMID 21343587.
- P-Cresol [extracellular] -> P-Cresol [cytosol]. P-Cresol Uptake into the Liver, no gene assigned. PMID 21343587.
- P-Cresol Sulfate [cytosol] <-> P-Cresol Sulfate [extracellular]. Secretion of P-Cresol Sulfate, no gene assigned. PMID 21343587.
- 3-Hydroxycinnamic Acid [extracellular] <-> 3-Hydroxycinnamic Acid [cytosol]. 3-Hydroxycinnamic Acid Uptake, no gene assigned. PMID 12904817, 12663291.
- trehalose [extracellular] <-> trehalose [cytosol]. Transport of Trehalose, Reversible, no gene assigned. PMID 12065209.
- 16alpha-hydroxyestrone [cytosol] <-> 16alpha-hydroxyestrone [extracellular]. Transport of 16Alpha-Hydroxyestrone, no gene assigned. PMID 24870542.
- maltotetraose [extracellular] <-> maltotetraose [cytosol]. Transport of Maltotetraose, Reversible, no gene assigned. PMID 24870542.
- Leucylleucine [cytosol] <-> Leucylleucine [extracellular]. Transport of Leucylleucine, Reversible, no gene assigned. PMID 24870542.
- Glycylproline [cytosol] <-> Glycylproline [extracellular]. Transport of Glycylproline, no gene assigned. PMID 24870542.
- L-Prolinylglycine [cytosol] <-> L-Prolinylglycine [extracellular]. Transport of Prolylglycine, no gene assigned. PMID 24870542.
- dihydrobiopterin [cytosol] <-> dihydrobiopterin [extracellular]. Transport of 6,7-Dihydrobiopterin, no gene assigned. PMID 24870542.
- 2-Palmitoylglycerophosphocholine [extracellular] <-> 2-Palmitoylglycerophosphocholine [cytosol]. Transport of 2-Palmitoylglycerophosphocholine, no gene assigned.
- 1-Gamma-Linolenoyl-Cholesterol, Cholesterol-Ester (18:3, Delta 6, 9, 12) [extracellular] <-> 1-Gamma-Linolenoyl-Cholesterol, Cholesterol-Ester (18:3, Delta 6, 9, 12) [cytosol]. Transport of 1-Gamma-Linolenoyl-Cholesterol, Cholesterol-Ester (18:3, Delta 6, 9, 12), no gene assigned.
- 1-Gamma-Linolenoyl-Cholesterol, Cholesterol-Ester (18:3, Delta 6, 9, 12) [cytosol] <-> 1-Gamma-Linolenoyl-Cholesterol, Cholesterol-Ester (18:3, Delta 6, 9, 12) [lysosome]. Intracellular Transport of 1-Gamma-Linolenoyl-Cholesterol, Cholesterol-Ester (18:3, Delta 6, 9, 12), no gene assigned.
- 1-Linoleoyl-Cholesterol, Cholesterol-Ester (18:2, Delta 9, 12) [extracellular] <-> 1-Linoleoyl-Cholesterol, Cholesterol-Ester (18:2, Delta 9, 12) [cytosol]. Transport of 1-Gamma-Linolenoyl-Cholesterol, Cholesterol-Ester (18:2, Delta 9, 12), no gene assigned.
- 1-Linoleoyl-Cholesterol, Cholesterol-Ester (18:2, Delta 9, 12) [cytosol] <-> 1-Linoleoyl-Cholesterol, Cholesterol-Ester (18:2, Delta 9, 12) [lysosome]. Intracellular Transport of 1-Linoleoyl-Cholesterol, Cholesterol-Ester (18:2, Delta 9, 12), no gene assigned.
- 1-Vaccenoyl-Cholesterol, Cholesterol-Ester (18:1, Delta 11) [extracellular] <-> 1-Vaccenoyl-Cholesterol, Cholesterol-Ester (18:1, Delta 11) [cytosol]. Transport of 1-Vaccenoyl-Cholesterol, Cholesterol-Ester (18:1, Delta 11), no gene assigned.
- 1-Vaccenoyl-Cholesterol, Cholesterol-Ester (18:1, Delta 11) [cytosol] <-> 1-Vaccenoyl-Cholesterol, Cholesterol-Ester (18:1, Delta 11) [lysosome]. Intracellular Transport of 1-Vaccenoyl-Cholesterol, Cholesterol-Ester (18:1, Delta 11), no gene assigned.
- 1-Timnodnoyl-Cholesterol, Cholesterol-Ester (20:5, Delta 5,8,11,14,17) [extracellular] <-> 1-Timnodnoyl-Cholesterol, Cholesterol-Ester (20:5, Delta 5,8,11,14,17) [cytosol]. Transport of 1-Timnodnoyl-Cholesterol, Cholesterol-Ester (20:5, Delta 5, 8, 11, 14, 17), no gene assigned.
- 1-Timnodnoyl-Cholesterol, Cholesterol-Ester (20:5, Delta 5,8,11,14,17) [cytosol] <-> 1-Timnodnoyl-Cholesterol, Cholesterol-Ester (20:5, Delta 5,8,11,14,17) [lysosome]. Intracellular Transport of 1-Timnodnoyl-Cholesterol, Cholesterol-Ester (20:5, Delta 5, 8, 11, 14, 17), no gene assigned.
- Cholesteryl Arachidonate, Cholesterol-Ester (20:4, Delta 5,8,11,14) [extracellular] <-> Cholesteryl Arachidonate, Cholesterol-Ester (20:4, Delta 5,8,11,14) [cytosol]. Transport of Cholesteryl Arachidonate, Cholesterol-Ester (20:4, Delta 5, 8, 11, 14), no gene assigned.
- Cholesteryl Arachidonate, Cholesterol-Ester (20:4, Delta 5,8,11,14) [cytosol] <-> Cholesteryl Arachidonate, Cholesterol-Ester (20:4, Delta 5,8,11,14) [lysosome]. Intracellular Transport of Cholesteryl Arachidonate, Cholesterol-Ester (20:4, Delta 5, 8, 11, 14), no gene assigned.
- Cholesteryl Docosahexanoate, Cholesterol-Ester (22:6, Delta 4,7,10,13,16,19) [extracellular] <-> Cholesteryl Docosahexanoate, Cholesterol-Ester (22:6, Delta 4,7,10,13,16,19) [cytosol]. Transport of Cholesteryl Docosahexanoate, Cholesterol-Ester (22:6, Delta 4, 7, 10, 13, 16, 19), no gene assigned.
- Cholesteryl Docosahexanoate, Cholesterol-Ester (22:6, Delta 4,7,10,13,16,19) [cytosol] <-> Cholesteryl Docosahexanoate, Cholesterol-Ester (22:6, Delta 4,7,10,13,16,19) [lysosome]. Intracellular Transport of Cholesteryl Docosahexanoate, Cholesterol-Ester (22:6, Delta 4, 7, 10, 13, 16, 19), no gene assigned.
- 1-Docosatetraenoyglycerophosphoethanolamine (22:4, Delta 7, 10, 13, 16) [extracellular] <-> 1-Docosatetraenoyglycerophosphoethanolamine (22:4, Delta 7, 10, 13, 16) [cytosol]. Transport of 1-Docosatetraenoyglycerophosphoethanolamine (22:4, Delta 7, 10, 13, 16), no gene assigned.
- Lysopc A C26:1 (Delta 5) [extracellular] <-> Lysopc A C26:1 (Delta 5) [cytosol]. Transport of Lysopc A C26:1 (Delta 5), no gene assigned.
- Lysopc A C28:1 (Delta 5) [extracellular] <-> Lysopc A C28:1 (Delta 5) [cytosol]. Transport of Lysopc A C28:1 (Delta 5), no gene assigned.
- Lysopc A C28:0 [extracellular] <-> Lysopc A C28:0 [cytosol]. Transport of Lysopc A C28:0, no gene assigned.
- 3-Hydroxy Butyryl Carnitine [extracellular] <-> 3-Hydroxy Butyryl Carnitine [cytosol]. Transport of 3-Hydroxy Butyryl Carnitine, no gene assigned. PMID 11489939, 17347912, 20157782.
- 3-Hydroxydodecanoylcarnitine [extracellular] <-> 3-Hydroxydodecanoylcarnitine [cytosol]. Transport of 3-Hydroxydodecanoylcarnitine, no gene assigned. PMID 15535801.
- 3-Hydroxydecanoylcarnitine [extracellular] <-> 3-Hydroxydecanoylcarnitine [cytosol]. Transport of 3-Hydroxydecanoylcarnitine, no gene assigned. PMID 19720082.
- 3-Hydroxyhexadecenoylcarnitine [extracellular] <-> 3-Hydroxyhexadecenoylcarnitine [cytosol]. Transport of 3-Hydroxyhexadecenoylcarnitine, no gene assigned. PMID 19720082.
- 3-Hydroxyhexadecanoylcarnitine [extracellular] <-> 3-Hydroxyhexadecanoylcarnitine [cytosol]. Transport of 3-Hydroxyhexadecanoylcarnitine, no gene assigned. PMID 19720082.
- 3-Hydroxy-Isovaleryl Carnitine [extracellular] <-> 3-Hydroxy-Isovaleryl Carnitine [cytosol]. Transport of 3-Hydroxy-Isovaleryl Carnitine, no gene assigned. PMID 19720082.
- 3-Hydroxyoctadecadienoylcarnitine [extracellular] <-> 3-Hydroxyoctadecadienoylcarnitine [cytosol]. Transport of 3-Hydroxyoctadecadienoylcarnitine, no gene assigned.
- 3-Hydroxyoctadecanoyl Carnitine [extracellular] <-> 3-Hydroxyoctadecanoyl Carnitine [cytosol]. Transport of 3-Hydroxyoctadecanoyl Carnitine, no gene assigned. PMID 19720082.
- 3-Hydroxy-Octadecenoyl Carnitine [extracellular] <-> 3-Hydroxy-Octadecenoyl Carnitine [cytosol]. Transport of 3-Hydroxy-Octadecenoyl Carnitine, no gene assigned. PMID 19720082.
- 3-Hydroxy-Tetradecanoyl Carnitine [extracellular] <-> 3-Hydroxy-Tetradecanoyl Carnitine [cytosol]. Transport of 3-Hydroxy-Tetradecanoyl Carnitine, no gene assigned. PMID 20583174.
- 3-Hydroxy Tetradecenoyl-7-Carnitine [extracellular] <-> 3-Hydroxy Tetradecenoyl-7-Carnitine [cytosol]. Transport of 3-Hydroxy Tetradecenoyl-7-Carnitine, no gene assigned. PMID 21281499.
- 3-Hydroxy Trans7,10-Hexadecadienoyl Carnitine [extracellular] <-> 3-Hydroxy Trans7,10-Hexadecadienoyl Carnitine [cytosol]. Transport of 3-Hydroxy Trans7, 10-Hexadecadienoyl Carnitine, no gene assigned. PMID 21281499.
- 3-Hydroxy Trans5,8Tetradecadienoyl Carnitine [extracellular] <-> 3-Hydroxy Trans5,8Tetradecadienoyl Carnitine [cytosol]. Transport of 3-Hydroxy Trans5, 8Tetradecadienoyl Carnitine, no gene assigned. PMID 21281499.
- Decenoyl Carnitine [extracellular] <-> Decenoyl Carnitine [cytosol]. Transport of Decenoyl Carnitine, no gene assigned. PMID 19720082.
- Decanoyl Carnitine [extracellular] <-> Decanoyl Carnitine [cytosol]. Transport of Decanoyl Carnitine, no gene assigned. PMID 19720082.
- Sebacoyl Carnitine [extracellular] <-> Sebacoyl Carnitine [cytosol]. Transport of Sebacoyl Carnitine, no gene assigned. PMID 3119938, 6959231.
- Dodecanedioyl Carnitine [extracellular] <-> Dodecanedioyl Carnitine [cytosol]. Transport of Dodecanedioyl Carnitine, no gene assigned. PMID 16146704.
- Hexadecanedioic Acid Mono-L-Carnitine Ester [extracellular] <-> Hexadecanedioic Acid Mono-L-Carnitine Ester [cytosol]. Transport of Hexadecanedioic Acid Mono-L-Carnitine Ester, no gene assigned. PMID 2064600.
- malonyl-carnitine [extracellular] <-> malonyl-carnitine [cytosol]. Transport of Malonyl Carnitine, no gene assigned. PMID 19720082.
- Succinyl Carnitine [extracellular] <-> Succinyl Carnitine [cytosol]. Transport of Succinyl Carnitine, no gene assigned. PMID 9266369.
- Tiglyl Carnitine [extracellular] <-> Tiglyl Carnitine [cytosol]. Transport of Tiglyl Carnitine, no gene assigned. PMID 20157782.
- Glutaryl Carnitine [extracellular] <-> Glutaryl Carnitine [cytosol]. Transport of Glutaryl Carnitine, no gene assigned. PMID 19720082.
- Adipoyl Carnitine [extracellular] <-> Adipoyl Carnitine [cytosol]. Transport of Adipoyl Carnitine, no gene assigned. PMID 19720082.
- Octenoyl Carnitine [extracellular] <-> Octenoyl Carnitine [cytosol]. Transport of Octenoyl Carnitine, no gene assigned. PMID 12828998.
- L-octanoylcarnitine [extracellular] <-> L-octanoylcarnitine [cytosol]. Transport of Octanoyl Carnitine, no gene assigned. PMID 19720082.
- Suberyl Carnitine [extracellular] <-> Suberyl Carnitine [cytosol]. Transport of Suberyl Carnitine, no gene assigned. PMID 6959231.
- dodecanoylcarnitine [extracellular] <-> dodecanoylcarnitine [cytosol]. Transport of Lauroyl Carnitine, no gene assigned. PMID 12828998, 20026021, 21463612, 9498103.
- Dodecenoyl Carnitine [extracellular] <-> Dodecenoyl Carnitine [cytosol]. Transport of Dodecenoyl Carnitine, no gene assigned. PMID 20026021.
- Decadienoyl Carnitine [extracellular] <-> Decadienoyl Carnitine [cytosol]. Transport of Decadienoyl Carnitine, no gene assigned. PMID 21215187.
- Isovaleryl Carnitine [extracellular] <-> Isovaleryl Carnitine [cytosol]. Transport of Isovaleryl Carnitine, no gene assigned. PMID 19720082.
- Tetradecadienoyl Carnitine [extracellular] <-> Tetradecadienoyl Carnitine [cytosol]. Transport of Tetradecadienoyl Carnitine, no gene assigned. PMID 19720082.
- Tetradecenoyl Carnitine [extracellular] <-> Tetradecenoyl Carnitine [cytosol]. Transport of Tetradecenoyl Carnitine, no gene assigned. PMID 19720082.
- hippurate [mitochondria] <-> hippurate [cytosol]. Intracellular Transport for Benzoyl-Glycine, no gene assigned.
- hippurate [cytosol] <-> hippurate [extracellular]. Transport of Hippurate (Benzoylglycine), Extracellular, no gene assigned.
- phenylacetylglycine [mitochondria] <-> phenylacetylglycine [cytosol]. Transport of Phenylacetylglycine, Mitochondrial, no gene assigned.
- phenylacetylglycine [cytosol] <-> phenylacetylglycine [extracellular]. Transport of phenylacetylglycine, no gene assigned. PMID 19072164.
- L-Homocystine [cytosol] <-> L-Homocystine [extracellular]. Transport of Homocystine, no gene assigned.
- phosphatidate-LD-TAG pool [cytosol] <-> phosphatidate-LD-TAG pool [mitochondria]. Transport of Phosphatidate, Mitochondrial (EC 3.2.1.18), no gene assigned. PMID 22041191.
- 3 3-methoxytyramine [cytosol] + 2 ATP [cytosol] + 2 H2O [cytosol] -> 2 ADP [cytosol] + 2 H+ [cytosol] + 2 Pi [cytosol] + 3 3-methoxytyramine [extracellular]. 3-Methoxytyramine Secretion via Secretory Vesicle (ATP Driven), no gene assigned. PMID 21749716.
- H+ [extracellular] + 5-aminolevulinate [extracellular] -> 5-aminolevulinate [cytosol] + H+ [cytosol]. 5-Aminolevulinate Transport in via Proton Symport, encoded by V3C99_000117. PMID 19789362.
- 5-aminolevulinate [cytosol] <-> 5-aminolevulinate [mitochondria]. MAR04743, no gene assigned.
- homocysteine [extracellular] <-> homocysteine [cytosol]. Homocysteine Transport, Extracellular, no gene assigned. PMID 21749716.
- H+ [cytosol] + spermine [extracellular] <-> H+ [extracellular] + spermine [cytosol]. Spermine Transport via Proton Antiport, no gene assigned. PMID 21749716.
- spermine [cytosol] <-> spermine [peroxisome]. MAR06928, no gene assigned.
- H+ [extracellular] <-> H+ [cytosol]. Proton Diffusion, no gene assigned. PMID 21749716.
- core 4 [Golgi apparatus] -> core 4 [extracellular]. Core4 (Mucin O-Glycan) Export, no gene assigned. PMID 25901891.
- core 5 [Golgi apparatus] -> core 5 [extracellular]. Core5 (Mucin O-Glycan) Export, no gene assigned. PMID 25901891.
- core 7 [Golgi apparatus] -> core 7 [extracellular]. Core7 (Mucin O-Glycan) Export, no gene assigned. PMID 25901891.
- core 8 [Golgi apparatus] -> core 8 [extracellular]. Core8 (Mucin O-Glycan) Export, no gene assigned. PMID 25901891.
- disialyl-T antigen [Golgi apparatus] -> disialyl-T antigen [extracellular]. Dst_Antigen (Mucin O-Glycan) Export, no gene assigned. PMID 25901891.
- D-Galactosamine [extracellular] <-> D-Galactosamine [cytosol]. Galactosamine Import, no gene assigned. PMID 25901891.
- Menaquinone-10 [cytosol] <-> Menaquinone-10 [extracellular]. Menaquinone Secretion/ Uptake (Menaquinone 10), no gene assigned. PMID 25901891.
- Menaquinone-11 [cytosol] <-> Menaquinone-11 [extracellular]. Menaquinone Secretion/ Uptake (Menaquinone 11), no gene assigned. PMID 25901891.
- Menaquinone-7 [cytosol] <-> Menaquinone-7 [extracellular]. Menaquinone Secretion/ Uptake (Menaquinone 7), no gene assigned. PMID 25901891.
- Menaquinone-9 [cytosol] <-> Menaquinone-9 [extracellular]. Menaquinone Secretion/ Uptake (Menaquinone 9), no gene assigned. PMID 25901891.
- de-Fuc form of PA6 (wo peptide linkage) [extracellular] <-> de-Fuc form of PA6 (wo peptide linkage) [cytosol]. De-Fuc Form of Pa6 (W/O Peptide Linkage) Transport, Lysosome to Extracellular, no gene assigned. PMID 25901891.
- sialyl-Tn antigen [Golgi apparatus] -> sialyl-Tn antigen [extracellular]. Stn_Antigen (Mucin O-Glycan) Export, no gene assigned. PMID 25901891.
- lipoamide [extracellular] <-> lipoamide [cytosol]. Lipoamide Transport (EC 3.1.1.23), no gene assigned. PMID 17536819.
- lipoamide [cytosol] <-> lipoamide [mitochondria]. Transport of Lipoamide, Mitochondrial, no gene assigned.
- F1alpha [extracellular] <-> F1alpha [lysosome]. Transport of F1Alpha, Lysosomal (EC 6.2.1.2), no gene assigned.
- F1alpha [Golgi apparatus] <-> F1alpha [lysosome]. MAR08259, no gene assigned.
- F1alpha [extracellular] <-> F1alpha [Golgi apparatus]. Transport of F1Alpha, Golgi Apparatus, no gene assigned.
- glcnac-alpha-1,4-core 1 [Golgi apparatus] <-> glcnac-alpha-1,4-core 1 [cytosol]. Transport of gncore  1, Golgi Apparatus, no gene assigned.
- glcnac-alpha-1,4-core 1 [cytosol] <-> glcnac-alpha-1,4-core 1 [extracellular]. Extracellular Transport of gncore  1, no gene assigned.
- 4-hydroxyphenyllactate [cytosol] + H+ [cytosol] <-> H+ [mitochondria] + 4-hydroxyphenyllactate [mitochondria]. Transport of 3-(4-Hydroxyphenyl)Lactate, Mitochondrial, no gene assigned.
- 3-hydroxyisobutyrate [mitochondria] -> 3-hydroxyisobutyrate [cytosol]. Transport of 3-Hydroxy-Isobutyrate, Mitochondrial, no gene assigned.
- 3-hydroxyisobutyrate [cytosol] <-> 3-hydroxyisobutyrate [extracellular]. Transport of 3-Hydroxy-2-Methylpropanoate, Diffusion (EC 3.1.1.4), no gene assigned.
- hydracrylate [cytosol] <-> hydracrylate [mitochondria]. Transport of 3-Hydroxypropionate, Mitochondrial, no gene assigned.
- N-acetyl-L-glutamate [cytosol] <-> N-acetyl-L-glutamate [mitochondria]. Transport of N-Acetyl-L-Glutamate, Mitochondrial (EC 6.2.1.2), no gene assigned.
- PGP-CL pool [mitochondria] <-> PGP-CL pool [cytosol]. Transport of Phosphatidyl Glycerol Phosphate, Mitochondrial (EC 6.2.1.2), no gene assigned.
- O-methylhippurate [cytosol] <-> O-methylhippurate [extracellular]. Transport of O-Methylhippurate, Extracellular, no gene assigned. PMID 4436409.
- taurolithocholate [cytosol] <-> taurolithocholate [peroxisome]. Transprot of Taurolithocholate, Peroxisomal, no gene assigned.
- lathosterol [cytosol] <-> lathosterol [endoplasmic reticulum]. Transport of 5Alpha-Cholest-7-En-3Beta-Ol, Endoplasmatic Reticulum, no gene assigned.
- PG-CL pool [mitochondria] <-> PG-CL pool [cytosol]. Transport of Phosphatidylglycerol, Endoplasmatic Reticulum, no gene assigned.
- PG-CL pool [extracellular] <-> PG-CL pool [cytosol]. Phosphatidylglycerol Transport (EC 3.1.3.18), no gene assigned. PMID 2164460, 6290284.
- ATP [cytosol] + H2O [cytosol] + PG-CL pool [cytosol] -> ADP [cytosol] + H+ [cytosol] + Pi [cytosol] + PG-CL pool [extracellular]. Phosphatidylglycerol Transport by ABCa3, encoded by V3C99_000981.
- glycogenin G4G4 [cytosol] <-> glycogenin G4G4 [extracellular]. Transport of Phosphorylase-Limit Dextrin, no gene assigned.
- 3alpha,7alpha-dihydroxy-5beta-cholestanate [cytosol] + ATP [cytosol] + H2O [cytosol] -> ADP [cytosol] + H+ [cytosol] + Pi [cytosol] + 3alpha,7alpha-dihydroxy-5beta-cholestanate [extracellular]. Transport of 3Alpha, 7Alpha-Dihydroxy-5Beta-Cholestanate, Active Transport, encoded by V3C99_010198 or V3C99_017265 or V3C99_019165. PMID 19498215.
- 3alpha,7alpha,12alpha-trihydroxy-5beta-cholestanate [cytosol] + ATP [cytosol] + H2O [cytosol] -> ADP [cytosol] + H+ [cytosol] + Pi [cytosol] + 3alpha,7alpha,12alpha-trihydroxy-5beta-cholestanate [extracellular]. Transport of 3Alpha, 7Alpha, 12Alpha-Trihydroxy-5Beta-Cholestanoate, Active Transport, encoded by V3C99_010198 or V3C99_017265 or V3C99_019165. PMID 19498215.
- 5beta-cholestane-3alpha,7alpha,26-triol [cytosol] + ATP [cytosol] + H2O [cytosol] -> ADP [cytosol] + H+ [cytosol] + Pi [cytosol] + 5beta-cholestane-3alpha,7alpha,26-triol [extracellular]. Transport of 5Beta-Cholestane-3Alpha, 7Alpha, 26-Triol, Active Transport, encoded by V3C99_010198 or V3C99_017265 or V3C99_019165. PMID 19498215.
- ATP [cytosol] + H2O [cytosol] + 7-Ketolithocholate [cytosol] -> ADP [cytosol] + H+ [cytosol] + Pi [cytosol] + 7-Ketolithocholate [extracellular]. Transport of 7-Ketolithocholate, Active Transport, encoded by V3C99_010198 or V3C99_017265 or V3C99_019165. PMID 19498215.
- Menaquinone-8 [cytosol] <-> Menaquinone-8 [extracellular]. Menaquinone Secretion/ Uptake (Menaquinone 8), no gene assigned. PMID 25901891.
- H+ [extracellular] + phenylpyruvate [extracellular] <-> H+ [cytosol] + phenylpyruvate [cytosol]. Transport of Phenylpyruvate via Proton Symport, encoded by V3C99_014962. PMID 4418160.
- H+ [mitochondria] + phenylpyruvate [mitochondria] <-> H+ [cytosol] + phenylpyruvate [cytosol]. Transport of Phenylpyruvate via Proton Symport, Mitochondrial, encoded by V3C99_002491 and V3C99_006396. PMID 22883228, 25748677.
- vanillylmandelate [mitochondria] -> vanillylmandelate [cytosol]. Transport of 3-Methoxy-4-Hydroxymandelate, Mitochondrial, no gene assigned. PMID 15317907.
- vanillylmandelate [cytosol] -> vanillylmandelate [extracellular]. Transport 3-Methoxy-4-Hydroxymandelate, Extracellular, no gene assigned. PMID 15317907.
- glyoxalate [cytosol] -> glyoxalate [extracellular]. Transport of Glyoxylate, Extracellular, no gene assigned. PMID 17055076, 23966945.
- 2-methylbutyrylglycine [mitochondria] -> 2-methylbutyrylglycine [cytosol]. 2-Methylbutyrylglycine Transport, Mitochondrial, no gene assigned.
- 3-methylcrotonoylglycine [mitochondria] -> 3-methylcrotonoylglycine [cytosol]. 3-Methyl-Crotonyl-Glycine Transport, Mitochondrial, no gene assigned.
- isovalerylglycine [mitochondria] -> isovalerylglycine [cytosol]. Isovalerylglycine Transport, Mitochondrial, no gene assigned.
- N-Acetyl-Tyrosine [mitochondria] -> N-Acetyl-Tyrosine [cytosol]. Transport of N-Acetyl-Tyrosine into Cytosol, no gene assigned. PMID 7705801, 2507878, 11005799.
- N-Acetyl-Tyrosine [cytosol] -> N-Acetyl-Tyrosine [extracellular]. Secretion of N-Acetyl-Tyrosine, no gene assigned. PMID 7705801, 2507878, 11005799.
- Succinylacetone [cytosol] -> Succinylacetone [extracellular]. Transport of Succinylacetone, no gene assigned. ISBN:9780781735452
- N-Acetylvanilalanine [mitochondria] -> N-Acetylvanilalanine [cytosol]. Transport of Acetyl-Vanilalanine, no gene assigned.
- N-Acetylvanilalanine [cytosol] -> N-Acetylvanilalanine [extracellular]. Secretion of Acetyl-Vanilalanine, no gene assigned.
- Vanil-Lactate [cytosol] -> Vanil-Lactate [extracellular]. Secretion of Vanil-Lactate, no gene assigned.
- 2-Hydroxy-3-Methyl-Valerate [cytosol] <-> 2-Hydroxy-3-Methyl-Valerate [extracellular]. Transport of 2-Hydroxy-3-Methyl-Valerate, no gene assigned.
- 2-Hydroxy-Isovalerate [cytosol] <-> 2-Hydroxy-Isovalerate [extracellular]. Transport of 2-Hydroxy-Isovalerate, no gene assigned.
- 2-Methyl-3-Hydroxy-Butyrate [mitochondria] -> 2-Methyl-3-Hydroxy-Butyrate [cytosol]. Transport of 2-Methyl-3-Hydroxy-Butyrate, Mitochondrial, no gene assigned.
- 2-Methyl-3-Hydroxy-Butyrate [cytosol] -> 2-Methyl-3-Hydroxy-Butyrate [extracellular]. Transport of 2-Methyl-3-Hydroxy-Butyrate, Extracellular, no gene assigned.
- 2-Methyl-3-Oxo-Valerate [mitochondria] -> 2-Methyl-3-Oxo-Valerate [cytosol]. Transport of 2-Methyl-3-Oxo-Valerate, Mitochondrial, no gene assigned.
- 2-Methyl-3-Hydroxy-Valerate [cytosol] -> 2-Methyl-3-Hydroxy-Valerate [extracellular]. Transport of 2-Methyl-3-Hydroxy-Valerate, no gene assigned.
- 3-Hydroxy-3-Methyl-Glutarate [cytosol] -> 3-Hydroxy-3-Methyl-Glutarate [extracellular]. Transport of 3-Hydroxy-3-Methyl-Glutarate, no gene assigned.
- 3-Methyl-Glutaconate [mitochondria] -> 3-Methyl-Glutaconate [cytosol]. Transport of 3-Methyl-Glutaconate, Mitochondrial, no gene assigned.
- 3-Methyl-Glutaconate [cytosol] -> 3-Methyl-Glutaconate [extracellular]. Transport of 3-Methyl-Glutaconate, Extracellular, no gene assigned.
- 3-Methyl-Glutarate [cytosol] -> 3-Methyl-Glutarate [extracellular]. Transport of 3-Methyl-Glutarate, no gene assigned.
- Propionyl-Glycine [mitochondria] -> Propionyl-Glycine [cytosol]. Transport of Propionyl-Glycine, Mitochondrial, no gene assigned.
- Propionyl-Glycine [cytosol] -> Propionyl-Glycine [extracellular]. Transport of Propionyl-Glycine, Extracellular, no gene assigned.
- Mevalonate-Lactone [cytosol] -> Mevalonate-Lactone [extracellular]. Transport of Mevalonate-Lactone, no gene assigned. PMID 11522061.
- Tiglyl Glycine [mitochondria] -> Tiglyl Glycine [cytosol]. Transport of Tiglylglycine, Mitochondrial, no gene assigned.
- Tiglyl Glycine [cytosol] -> Tiglyl Glycine [extracellular]. Transport of Tiglylglycine, Extracellular, no gene assigned.
- 3-Hydroxy-Glutarate [mitochondria] -> 3-Hydroxy-Glutarate [cytosol]. Transport of 3-Hydroxy-Glutarate, Mitochondrial, no gene assigned. PMID 16573641, 18348873, 16111821. https://www.springer.com/gp/book/9789400957800
- 3-Hydroxy-Glutarate [cytosol] -> 3-Hydroxy-Glutarate [extracellular]. Transport of 3-Hydroxy-Glutarate, Extracellular, no gene assigned. PMID 16573641, 18348873, 16111821. https://www.springer.com/gp/book/9789400957800
- Glutaconate [mitochondria] -> Glutaconate [cytosol]. Transport of Glutaconate, Mitochondrial, no gene assigned. PMID 15922108. https://www.springer.com/gp/book/9789400957800
- Glutaconate [cytosol] -> Glutaconate [extracellular]. Transport of Glutaconate, Extracellular, no gene assigned. PMID 15922108. https://www.springer.com/gp/book/9789400957800
- 3-Hydroxyisovaleric Acid [mitochondria] -> 3-Hydroxyisovaleric Acid [cytosol]. Transport of 3-Hydroxy-Isovalerate, Mitochondrial, no gene assigned. PMID 4684367, 7116632. ISBN:9783642157196;https://www.springer.com/gp/book/9789400957800
- 3-Hydroxyisovaleric Acid [cytosol] -> 3-Hydroxyisovaleric Acid [extracellular]. Transport of 3-Hydroxy-Isovalerate, Extracellular, no gene assigned. PMID 4684367, 7116632. ISBN:9783642157196;https://www.springer.com/gp/book/9789400957800
- 3-Hydroxy-Adipate [peroxisome] -> 3-Hydroxy-Adipate [cytosol]. Transport of 3-Hydroxy-Adipate, Peroxisomal, no gene assigned. PMID 2739576. https://www.springer.com/gp/book/9789400957800
- 3-Hydroxy-Adipate [cytosol] -> 3-Hydroxy-Adipate [extracellular]. Transport of 3-Hydroxy-Adipate, Extracellular, no gene assigned. PMID 2739576. https://www.springer.com/gp/book/9789400957800
- 3-Hydroxy-Sebacic Acid [peroxisome] -> 3-Hydroxy-Sebacic Acid [cytosol]. Transportof 3-Hydroxy-Sebacic Acid, Peroxisomal, no gene assigned. PMID 8295400, 14708889, 1444166.
- 3-Hydroxy-Sebacic Acid [cytosol] -> 3-Hydroxy-Sebacic Acid [extracellular]. Transport of 3-Hydroxy-Sebacic Acid, Extracellular (EC 2.3.1.1), no gene assigned. PMID 8295400, 14708889, 1444166.
- 3-Hydoxy-Suberic Acid [peroxisome] -> 3-Hydoxy-Suberic Acid [cytosol]. Transport of 3-Hydoxy-Suberic Acid, Peroxisomal, no gene assigned. PMID 2001377. https://www.springer.com/gp/book/9789400957800
- 3-Hydoxy-Suberic Acid [cytosol] -> 3-Hydoxy-Suberic Acid [extracellular]. Transport of 3-Hydoxy-Suberic Acid, Extracellular, no gene assigned. PMID 2001377. https://www.springer.com/gp/book/9789400957800
- 5-Hydroxyhexanoic Acid [cytosol] -> 5-Hydroxyhexanoic Acid [extracellular]. Transport of 5-Hydroxy-Hexanoate, Extracellular (EC 2.6.1.2), no gene assigned. PMID 8371066. https://www.springer.com/gp/book/9789400957800
- 7-Hydroxy-Octanoate [cytosol] -> 7-Hydroxy-Octanoate [extracellular]. Transport of 7-Hydroxy-Octanoate, Extracellular, no gene assigned. PMID 8799296, 2094705.
- Ethylmalonic Acid [cytosol] -> Ethylmalonic Acid [extracellular]. Transport of Ethylmalonic Acid, no gene assigned. PMID 500826, 8283379, 22133302, 8725270.
- Hexanoyl-Glycine [cytosol] -> Hexanoyl-Glycine [extracellular]. Transport of Hexanoyl-Glycine, no gene assigned. PMID 500826, 8283379, 22133302, 8725270.
- Methyl-Succinate [cytosol] -> Methyl-Succinate [extracellular]. Transport of Methyl-Succinate, no gene assigned. PMID 8799296, 2094705.
- Suberyl-Glycine [cytosol] -> Suberyl-Glycine [extracellular]. Transport of Suberyl-Glycine, no gene assigned. PMID 2775902, 947635.
- 4-Hydroxy-Butyrate [mitochondria] -> 4-Hydroxy-Butyrate [cytosol]. Transport of 4-Hydroxy-Butyrate, Mitochondrial, no gene assigned. PMID 9553943, 3126356.
- 4-Hydroxy-Butyrate [cytosol] -> 4-Hydroxy-Butyrate [extracellular]. Transport of 4-Hydroxy-Butyrate, Extracellular, no gene assigned. PMID 9553943, 3126356.
- 1-alkyl-2-lysoglycerol-3-phosphocholine [cytosol] + ATP [cytosol] + H2O [cytosol] -> 1-alkyl-2-lysoglycerol-3-phosphocholine [extracellular] + ADP [cytosol] + H+ [cytosol] + Pi [cytosol]. 1-Alkyl 2-Acylglycerol 3-Phosphocholine Transport (EC 3.6.3.44, 3.6.3.1), encoded by V3C99_001060 or V3C99_003397 or V3C99_006669 or V3C99_008684 or V3C99_010198. PMID 9070263, 11355874, 25947375.
- 2-acetyl-1-alkyl-sn-glycero-3-phosphocholine [cytosol] + ATP [cytosol] + H2O [cytosol] -> 2-acetyl-1-alkyl-sn-glycero-3-phosphocholine [extracellular] + ADP [cytosol] + H+ [cytosol] + Pi [cytosol]. Transport of 1-Alkyl 2-Acteylglycerol 3-Phosphocholine (EC 3.6.3.44, 3.6.3.1), encoded by V3C99_001060 or V3C99_003397 or V3C99_006669 or V3C99_008684 or V3C99_010198. PMID 9070263, 11355874, 25947375.
- PI pool [cytosol] <-> PI pool [extracellular]. Transport of 1-Phosphatidyl-1D-Myo-Inositol (EC 3.6.3.44, 3.6.3.1), no gene assigned. PMID 8145081, 10856719.
- 1-Palmitoylglycerophosphoinositol [cytosol] <-> 1-Palmitoylglycerophosphoinositol [extracellular]. Transport of 1-Palmitoylglycerophosphoinositol, no gene assigned. PMID 8145081, 10856719.
- 1-Arachidonoylglycerophosphoinositol [cytosol] <-> 1-Arachidonoylglycerophosphoinositol [extracellular]. Transport of 1-Arachidonoylglycerophosphoinositol, no gene assigned. PMID 8145081, 10856719.
- 1-Stearoylglycerophosphoinositol [cytosol] <-> 1-Stearoylglycerophosphoinositol [extracellular]. Transport of 1-Stearoylglycerophosphoinositol, no gene assigned. PMID 8145081, 10856719.
- SM pool [cytosol] -> SM pool [extracellular]. Transport of Sphingomyeline, no gene assigned.
- Sm (D18:0/24:1), Sphingomyelin [cytosol] <-> Sm (D18:0/24:1), Sphingomyelin [extracellular]. Transport of Sphingomyelin (D18:0/24:1) (EC 3.6.3.1), no gene assigned. PMID 11581500, 10856719.
- Sm (D18:1/14:0), Sphingomyelin [cytosol] <-> Sm (D18:1/14:0), Sphingomyelin [extracellular]. Transport of Sphingomyelin (D18:1/14:0) (EC 3.6.3.1), no gene assigned. PMID 11581500, 10856719.
- Sm (D18:1/15:0), Sphingomyelin [cytosol] <-> Sm (D18:1/15:0), Sphingomyelin [extracellular]. Transport of Sphingomyelin (D18:1/15:0) (EC 3.6.3.1), no gene assigned. PMID 11581500, 10856719.
- Sm (D18:1/16:0), Sphingomyelin [cytosol] <-> Sm (D18:1/16:0), Sphingomyelin [extracellular]. Transport of Sphingomyelin (D18:1/16:0) (EC 3.6.3.1), no gene assigned. PMID 11581500, 10856719.
- Sm (D18:1/16:1), Sphingomyelin [cytosol] <-> Sm (D18:1/16:1), Sphingomyelin [extracellular]. Transport of Sphingomyelin (D18:1/16:1) (EC 3.6.3.1), no gene assigned. PMID 11581500, 10856719.
- Sm (D18:1/17:0), Sphingomyelin [cytosol] <-> Sm (D18:1/17:0), Sphingomyelin [extracellular]. Transport of Sphingomyelin (D18:1/17:0) (EC 2.3.1.13, 3.6.3.1), no gene assigned. PMID 11581500, 10856719.
- Sm (D18:1/18:0), Sphingomyelin [cytosol] <-> Sm (D18:1/18:0), Sphingomyelin [extracellular]. Transport of Sphingomyelin (D18:1/18:0), no gene assigned. PMID 11581500, 10856719.
- Sm (D18:1/18:1), Sphingomyelin [cytosol] <-> Sm (D18:1/18:1), Sphingomyelin [extracellular]. Transport of Sphingomyelin (D18:1/18:1), no gene assigned. PMID 11581500, 10856719.
- Sm (D18:1/20:0), Sphingomyelin [cytosol] <-> Sm (D18:1/20:0), Sphingomyelin [extracellular]. Transport of Sphingomyelin (D18:1/20:0), no gene assigned. PMID 11581500, 10856719.
- Sm (D18:1/20:1), Sphingomyelin [cytosol] <-> Sm (D18:1/20:1), Sphingomyelin [extracellular]. Transport of Sphingomyelin (D18:1/20:1), no gene assigned. PMID 11581500, 10856719.
- Sm (D18:1/21:0), Sphingomyelin [cytosol] <-> Sm (D18:1/21:0), Sphingomyelin [extracellular]. Transport of Sphingomyelin (D18:1/21:0), no gene assigned. PMID 11581500, 10856719.
- Sm (D18:1/22:0), Sphingomyelin [cytosol] <-> Sm (D18:1/22:0), Sphingomyelin [extracellular]. Transport of Sphingomyelin (D18:1/22:0), no gene assigned. PMID 11581500, 10856719.
- Sm (D18:1/22:1), Sphingomyelin [cytosol] <-> Sm (D18:1/22:1), Sphingomyelin [extracellular]. Transport of Sphingomyelin (D18:1/22:1) (EC 2.3.1.13), no gene assigned. PMID 11581500, 10856719.
- Sm (D18:1/23:0), Sphingomyelin [cytosol] <-> Sm (D18:1/23:0), Sphingomyelin [extracellular]. Transport of Sphingomyelin (D18:1/23:0), no gene assigned. PMID 11581500, 10856719.
- Sm (D18:0/24:0), Sphingomyelin [cytosol] <-> Sm (D18:0/24:0), Sphingomyelin [extracellular]. Transport of Sphingomyelin (D18:0/24:0), no gene assigned. PMID 11581500, 10856719.
- Sm (D18:0/25:0), Sphingomyelin [cytosol] <-> Sm (D18:0/25:0), Sphingomyelin [extracellular]. Transport of Sphingomyelin (D18:0/25:0), no gene assigned. PMID 11581500, 10856719.
- ATP [cytosol] + digalactosylceramidesulfate [cytosol] + H2O [cytosol] -> ADP [cytosol] + digalactosylceramidesulfate [extracellular] + H+ [cytosol] + Pi [cytosol]. Extracellular Transport of Digalactosylceramidesulfate, Active Transport (EC 3.6.3.44), encoded by V3C99_006669 or V3C99_010198 or V3C99_017265.
- 1-Didecanoylglycerophosphoethanolamine (C12:0 Pe) [extracellular] -> 1-Didecanoylglycerophosphoethanolamine (C12:0 Pe) [cytosol]. Transport of 1-Didecanoylglycerophosphoethanolamine (C12:0 Pe), Vescicular (EC 3.6.3.44, 3.6.3.1), no gene assigned. PMID 10856719.
- 1-Tridecanoylglycerophosphoethanolamine (C13:0 Pe) [extracellular] -> 1-Tridecanoylglycerophosphoethanolamine (C13:0 Pe) [cytosol]. Transport of 1-Tridecanoylglycerophosphoethanolamine (C13:0 Pe), Vescicular (EC 3.6.3.44, 3.6.3.1), no gene assigned. PMID 10856719.
- 1-Myristoylglycerophosphoethanolamine (C14:0 Pe) [extracellular] -> 1-Myristoylglycerophosphoethanolamine (C14:0 Pe) [cytosol]. Transport of 1-Myristoylglycerophosphoethanolamine (C14:0 Pe), Vescicular (EC 3.6.3.44, 3.6.3.1), no gene assigned. PMID 10856719.
- 1-Pentadecanoylglycerophosphoethanolamine (C15:0 Pe) [extracellular] -> 1-Pentadecanoylglycerophosphoethanolamine (C15:0 Pe) [cytosol]. Transport of 1-Pentadecanoylglycerophosphoethanolamine (C15:0 Pe), Vescicular (EC 3.6.3.44, 3.6.3.1), no gene assigned. PMID 10856719.
- 1-Hexadecenoylglycerophosphoethanolamine (C16:1 Pe, Delta 9) [extracellular] -> 1-Hexadecenoylglycerophosphoethanolamine (C16:1 Pe, Delta 9) [cytosol]. Transport of 1-Hexadecenoylglycerophosphoethanolamine (C16:1 Pe, Delta 9), Vescicular (EC 3.6.3.44, 3.6.3.1), no gene assigned. PMID 10856719.
- 1-Heptadecanoylglycerophosphoethanolamine (C17:0 Pe) [extracellular] -> 1-Heptadecanoylglycerophosphoethanolamine (C17:0 Pe) [cytosol]. Transport of 1-Heptadecanoylglycerophosphoethanolamine (C17:0 Pe), Vescicular (EC 3.6.3.44, 3.6.3.1), no gene assigned. PMID 10856719.
- 1-Eicosatrienoylglycerophosphoethanolamine (Delta 11, 14, 17), Lpe (20:3) [extracellular] -> 1-Eicosatrienoylglycerophosphoethanolamine (Delta 11, 14, 17), Lpe (20:3) [cytosol]. 1-Eicosatrienoylglycerophosphoethanolamine (Delta 11, 14, 17), Lpe (20:3), Vescicular (EC 3.6.3.44, 3.6.3.1), no gene assigned. PMID 10856719.
- 1-Docosahexenoylglyceroethanolamine (Delta 4, 7, 10, 13, 16, 19), Lpe (22:6) [extracellular] -> 1-Docosahexenoylglyceroethanolamine (Delta 4, 7, 10, 13, 16, 19), Lpe (22:6) [cytosol]. Transport of 1-Docosahexenoylglyceroethanolamine (Delta 4, 7, 10, 13, 16, 19), Lpe (22:6), Vescicular (EC 3.6.3.44, 3.6.3.1), no gene assigned. PMID 10856719.
- 2-Linoleoylglycerophosphoethanolamine [extracellular] -> 2-Linoleoylglycerophosphoethanolamine [cytosol]. Transport of 2-Linoleoylglycerophosphoethanolamine, Vescicular (EC 3.6.3.44, 3.6.3.1), no gene assigned. PMID 10856719.
- 1-Arachidonoyl-Sn-Glycero-3-Phosphoethanolamine [extracellular] -> 1-Arachidonoyl-Sn-Glycero-3-Phosphoethanolamine [cytosol]. Transport of 1-Arachidonoyl-Sn-Glycero-3-Phosphoethanolamine, Vescicular (EC 3.6.3.44, 3.6.3.1), no gene assigned. PMID 10856719.
- 1-Dihomo-Linolenoylglycerophosphoethanolamine (20:3, Delta 8, 11, 14) [extracellular] -> 1-Dihomo-Linolenoylglycerophosphoethanolamine (20:3, Delta 8, 11, 14) [cytosol]. Transport of 1-Dihomo-Linolenoylglycerophosphoethanolamine (20:3, Delta 8, 11, 14), Vescicular (EC 3.6.3.44, 3.6.3.1), no gene assigned. PMID 10856719.